Inflammatory bowel disease - Rhinopithecus bieti (black snub-nosed monkey)
KEGG pathway rbb05321
Organism: Rhinopithecus bieti (black snub-nosed monkey) (Eukaryotes > Animals > Mammals > Primates)
Genes are placed on KEGG's reference pathway by orthology. The organism may not use every step.
Class: Human Diseases > Immune disease

Inflammatory bowel disease (IBD), which includes Crohn disease (CD) and ulcerative colitis (UC), is characterized by chronic inflammation of the gastrointestinal tract due to environmental and genetic factors, infectious microbes, and the dysregulated immune system. Although many environmental factors (for example, geographic locations, smoking, etc.) affect the development of IBD, the most crucial might be the luminal (external) environment of the epithelial cells. There are pathogens that are found in increasing frequency in IBD. The microbial components such as flagellin, peptidoglycan, and lipopolysaccharide are recognized by receptors such as toll-like receptors (TLRs) and nucleotide-binding oligomerization domain (NOD) proteins, and also by antigen-presenting cells (APCs) in genetically susceptible host. The TLR recognition triggers the activation of NF-kappaB, leading to an inflammatory response. APC-expressed gene NOD2 has been associated with Crohn disease. In case of mutations of NOD2, negative regulation of IL-12 production is reduced with the stimulation of muramyl dipeptide (MDP), leading to CD. In addition, the APC mediates the differentiation of naive T cells into effector T cells (Th1, Th17, Th2) and natural killer T (NKT) cells. Th1 and Th17 cells produce high levels of IFN-gamma and IL-17, -22, respectively, both of which promote CD. In contrast, Th2 cells produce IL-4, -5, -10, which together with IL-13 from NKT induce UC.

Interactions and regulation (reference wiring, genes placed by orthology):
TLR5 activates NFKB1/RELA.
NFKB1/RELA induces expression of TNF.
TLR2 activates NFKB1/RELA.
TLR4 activates NFKB1/RELA.
IFNG activates IFNGR1/IFNGR2.
IFNGR1/IFNGR2 activates STAT1.
STAT1 induces expression of TBX21.
TBX21 inhibits and induces expression of IL4 and IL5.
TBX21 induces expression of IL12RB2.
IL12RB2 activates STAT4.
IL12RB2 indirectly induces expression of IL18R1/IL18RAP.
STAT4 induces expression of IL2.
IL18R1/IL18RAP indirectly activates JUN and NFKB1/RELA.
JUN induces expression of IFNG.
NFKB1/RELA induces expression of IFNG.
IL18 activates IL18R1/IL18RAP.
NFKB1/RELA induces expression of IL12A/IL12B.
IL12A/IL12B activates IL12RB2 and IL12RB1.
IL12RB1 activates STAT4.
IL12RB1 indirectly induces expression of IL18R1/IL18RAP.
TGFB1/TGFB2/TGFB3 indirectly activates SMAD2/SMAD3.
IL6 indirectly activates STAT3.
STAT3 induces expression of IL21.
IL21 activates IL21R.
IL21R activates STAT3.
STAT3 indirectly activates IL23R.
IL23R activates STAT3.
STAT3 induces expression of RORC and RORA.
RORA induces expression of IL17A/IL17F and IL22.
RORC induces expression of IL17A/IL17F and IL22.
FOXP3 inhibits RORC.
IL23A activates IL23R and IL12RB1.
IL12RB1 activates STAT3.
IL4 activates IL4R and IL2RG.
IL2RG activates STAT6.
STAT6 induces expression of GATA3 and IL10.
GATA3 indirectly induces expression of IL4.
GATA3 induces expression of IL5 and IL13.
GATA3 indirectly inhibits IFNG.
IL4R activates STAT6.
MAF/108517893 [CMAF] induces expression of IL4.
NFATC1 induces expression of IL4.
TGFB1/TGFB2/TGFB3 indirectly activates FOXP3.

Genes:
NFKB1 (108532817): nuclear factor NF-kappa-B p105 subunit isoform X1 [K02580]
TNF (108520255): tumor necrosis factor isoform X1 [K03156]
IL1A (108541808): interleukin-1 alpha [K04383]
NFATC1 (108525049): nuclear factor of activated T-cells, cytoplasmic 1 isoform X1 [K04446]
JUN (108532921): transcription factor AP-1 [K04448]
SMAD2 (108519603): mothers against decapentaplegic homolog 2 isoform X1 [K04500]
IL1B (108541809): interleukin-1 beta [K04519]
IFNG (108532274): LOW QUALITY PROTEIN: interferon gamma [K04687]
STAT3 (108518318): LOW QUALITY PROTEIN: signal transducer and activator of transcription 3 [K04692]
RELA (108543519): transcription factor p65 [K04735]
IL12RB1 (108534277): interleukin-12 receptor subunit beta-1 [K05063]
IL12RB2 (108532946): interleukin-12 receptor subunit beta-2 [K05064]
IL23R (108532958): interleukin-23 receptor [K05065]
IL2RG (108532108): cytokine receptor common subunit gamma isoform X1 [K05070]
IL4R (108538856): interleukin-4 receptor subunit alpha [K05071]
IL21R (108518245): interleukin-21 receptor isoform X1 [K05075]
IFNGR1 (108522967): interferon gamma receptor 1 [K05132]
IFNGR2 (108536857): interferon gamma receptor 2 [K05133]
IL18R1 (108524097): LOW QUALITY PROTEIN: interleukin-18 receptor 1 [K05173]
IL18RAP (108524104): LOW QUALITY PROTEIN: interleukin-18 receptor accessory protein [K05174]
IL6 (108529326): interleukin-6 isoform X1 [K05405]
IL12A (108514790): interleukin-12 subunit alpha isoform X1 [K05406]
IL12B (108537933): interleukin-12 subunit beta [K05425]
IL23A (108516020): interleukin-23 subunit alpha [K05426]
IL5 (108529588): interleukin-5 [K05428]
IL2 (108515581): interleukin-2 [K05429]
IL4 (108529583): interleukin-4 isoform X1 [K05430]
IL21 (108515583): interleukin-21 [K05434]
IL13 (108529535): interleukin-13 [K05435]
IL10 (108535116): interleukin-10 [K05443]
IL22 (108532275): interleukin-22 [K05445]
IL18 (108536445): interleukin-18 isoform X1 [K05482]
IL17A (108513762): interleukin-17A [K05489]
IL17F (108513743): interleukin-17F [K05494]
108512973: HLA class II histocompatibility antigen, DM beta chain isoform X1 [K06752]
108512974: HLA class II histocompatibility antigen, DM alpha chain isoform X1 [K06752]
108512982: HLA class II histocompatibility antigen, DO beta chain [K06752]
108512983: HLA class II histocompatibility antigen, DQ beta 1 chain [K06752]
108512984: HLA class II histocompatibility antigen, DQ alpha 1 chain [K06752]
108512985: HLA class II histocompatibility antigen, DO alpha chain isoform X1 [K06752]
108519881: mamu class II histocompatibility antigen, DR alpha chain [K06752]
108519884: HLA class II histocompatibility antigen, DRB1-13 beta chain isoform X1 [K06752]
108519885: HLA class II histocompatibility antigen, DR beta 5 chain [K06752]
108540290: HLA class II histocompatibility antigen, DP beta 1 chain-like [K06752]
108540291: HLA class II histocompatibility antigen, DP beta 1 chain [K06752]
108540294: HLA class II histocompatibility antigen, DP alpha 1 chain [K06752]
RORA (108523788): nuclear receptor ROR-alpha [K08532]
RORC (108533216): nuclear receptor ROR-gamma isoform X1 [K08534]
108517893: transcription factor Maf [K09035]
MAF (108535018): transcription factor Maf [K09035]
TLR2 (108529041): toll-like receptor 2 [K10159]
TLR4 (108530054): toll-like receptor 4 isoform X1 [K10160]
FOXP3 (108521365): forkhead box protein P3 isoform X1 [K10163]
NOD2 (108536321): nucleotide-binding oligomerization domain-containing protein 2 isoform X1 [K10165]
TBX21 (108533939): LOW QUALITY PROTEIN: T-box transcription factor TBX21 [K10166]
TLR5 (108528251): toll-like receptor 5 [K10168]
STAT1 (108527866): signal transducer and activator of transcription 1-alpha/beta [K11220]
STAT4 (108527864): signal transducer and activator of transcription 4 isoform X1 [K11222]
STAT6 (108519693): signal transducer and activator of transcription 6 isoform X1 [K11225]
TGFB1 (108536158): transforming growth factor beta-1 isoform X1 [K13375]
TGFB2 (108528282): transforming growth factor beta-2 isoform X1 [K13376]
TGFB3 (108534939): transforming growth factor beta-3 [K13377]
GATA3 (108529920): trans-acting T-cell-specific transcription factor GATA-3 isoform X1 [K17895]
SMAD3 (108514714): mothers against decapentaplegic homolog 3 isoform X1 [K23605]
